S-adenosyl-L-methionine biosynthesis in Malikia spinosa

Class: Amino-acid biosynthesis. Proteins placed by automatic annotation (unreviewed entries).

Sub-pathway: S-adenosyl-L-methionine from L-methionine
Step 1 of 1: methionine adenosyltransferase (EC 2.5.1.6). Genes: metK (C6P61_06015, A0A2S9KGA8)
  L-methionine + ATP + H2O = S-adenosyl-L-methionine + phosphate + diphosphate [RHEA:21080]
